Chorismate biosynthesis in Clostridium botulinum A str. Hall

Class: Metabolic intermediate biosynthesis. Proteins placed by automatic annotation (unreviewed entries).

Sub-pathway: chorismate from D-erythrose 4-phosphate and phosphoenolpyruvate
Step 2 of 7: 3-dehydroquinate synthase (EC 4.2.3.4). Genes: aroB (CBO1470, A5I1U9)
  7-phospho-2-dehydro-3-deoxy-D-arabino-heptonate = 3-dehydroquinate + phosphate [RHEA:21968]
Step 6 of 7: 3-phosphoshikimate 1-carboxyvinyltransferase (EC 2.5.1.19). Genes: aroA (CBO1473, A5I1V2)
  3-phosphoshikimate + phosphoenolpyruvate = 5-O-(1-carboxyvinyl)-3-phosphoshikimate + phosphate [RHEA:21256]
Step 7 of 7: chorismate synthase (EC 4.2.3.5). Genes: aroC (CBO3015, A5I694)
  5-O-(1-carboxyvinyl)-3-phosphoshikimate = chorismate + phosphate [RHEA:21020]
